A KEGG organism pathway
Organism: Thiosulfativibrio zosterae (Prokaryotes > Bacteria > other Gammaproteobacteria > Thiosulfativibrio)
Derived from the reference map by orthology, which does not show that the pathway is active here.

## Reaction sequence 1
1) L-Aspartate => 4-Phospho-L-aspartate. ATP + L-Aspartate <=> ADP + 4-Phospho-L-aspartate (R00480, EC 2.7.2.4). Catalysed by aspartate kinase: lysC (THMIRHAT_10670).
2) 4-Phospho-L-aspartate => L-Aspartate 4-semialdehyde. L-Aspartate 4-semialdehyde + Orthophosphate + NADP+ <=> 4-Phospho-L-aspartate + NADPH + H+ (R02291, EC 1.2.1.11). Catalysed by aspartate-semialdehyde dehydrogenase: asd (THMIRHAT_17050).
3) L-Aspartate 4-semialdehyde <=> L-Homoserine. L-Homoserine + NAD+ <=> L-Aspartate 4-semialdehyde + NADH + H+ (R01773, EC 1.1.1.3). Catalysed by homoserine dehydrogenase: hom (THMIRHAT_15120). Alternatively: L-Homoserine + NADP+ <=> L-Aspartate 4-semialdehyde + NADPH + H+ (R01775, EC 1.1.1.3). Catalysed by homoserine dehydrogenase: hom.
4) L-Homoserine => O-Phospho-L-homoserine. ATP + L-Homoserine <=> ADP + O-Phospho-L-homoserine (R01771, EC 2.7.1.39). Catalysed by homoserine kinase type II: thrB (THMIRHAT_00250).
5) O-Phospho-L-homoserine => L-Threonine. O-Phospho-L-homoserine + H2O <=> L-Threonine + Orthophosphate (R01466, EC 4.2.3.1). Catalysed by threonine synthase: thrC (THMIRHAT_15110).

## Reaction sequence 2
1) L-Aspartate => 4-Phospho-L-aspartate. Reaction R00480 (lysC), as in step 1 of reaction sequence 1.
2) 4-Phospho-L-aspartate => L-Aspartate 4-semialdehyde. Reaction R02291 (asd), as in step 2 of reaction sequence 1.
3) L-Aspartate 4-semialdehyde => L-2,4-Diaminobutanoate. L-Glutamate + L-Aspartate 4-semialdehyde <=> 2-Oxoglutarate + L-2,4-Diaminobutanoate (R06977, EC 2.6.1.76). Catalysed by diaminobutyrate-2-oxoglutarate transaminase: ectB (THMIRHAT_14660).
4) L-2,4-Diaminobutanoate => N(gamma)-Acetyldiaminobutyrate. L-2,4-Diaminobutanoate + Acetyl-CoA <=> N(gamma)-Acetyldiaminobutyrate + CoA (R06978, EC 2.3.1.178). Catalysed by L-2,4-diaminobutyric acid acetyltransferase: ectA (THMIRHAT_14650).
5) N(gamma)-Acetyldiaminobutyrate => Ectoine. N(gamma)-Acetyldiaminobutyrate <=> H2O + Ectoine (R06979, EC 4.2.1.108). Catalysed by L-ectoine synthase: ectC (THMIRHAT_14670).

## Reaction sequence 3 (genes listed for only part of it)
1) 3-Phospho-D-glycerate <=> 3-Phosphonooxypyruvate. Reaction R01513. No gene is listed for this step.
2) 3-Phosphonooxypyruvate <=> O-Phospho-L-serine. O-Phospho-L-serine + 2-Oxoglutarate <=> 3-Phosphonooxypyruvate + L-Glutamate (R04173, EC 2.6.1.52). Catalysed by phosphoserine aminotransferase: serC (THMIRHAT_13370).
3) O-Phospho-L-serine => L-Serine. O-Phospho-L-serine + H2O <=> L-Serine + Orthophosphate (R00582, EC 3.1.3.3). Catalysed by phosphoserine phosphatase: THMIRHAT_07800.

## Further reactions
Glycine <=> L-Serine. 5,10-Methylenetetrahydrofolate + Glycine + H2O <=> Tetrahydrofolate + L-Serine (R00945, EC 2.1.2.1). Catalysed by glycine hydroxymethyltransferase: glyA2 (THMIRHAT_10210).
L-Serine => Pyruvate. L-Serine <=> Pyruvate + Ammonia (R00220, EC 4.3.1.17, 4.3.1.19). Catalysed by L-serine dehydratase: sdaA (THMIRHAT_04980); threonine dehydratase: ilvA2 (THMIRHAT_11700).
Dihydrolipoylprotein => Lipoylprotein. Dihydrolipoylprotein + NAD+ <=> Lipoylprotein + NADH + H+ (R03815, EC 1.8.1.4). Catalysed by dihydrolipoyl dehydrogenase: lpdA (THMIRHAT_09850), THMIRHAT_17460.
Glycine <=> Glyoxylate. Glycine + 2-Oxoglutarate <=> Glyoxylate + L-Glutamate (R00372, EC 2.6.1.44). Catalysed by alanine-glyoxylate transaminase / serine-glyoxylate transaminase / serine-pyruvate transaminase: agxT (THMIRHAT_21780).
L-Threonine => 2-Oxobutanoate. L-Threonine <=> 2-Oxobutanoate + Ammonia (R00996, EC 4.3.1.19). Catalysed by threonine dehydratase: ilvA2.
L-Serine <=> Hydroxypyruvate. L-Serine + Pyruvate <=> Hydroxypyruvate + L-Alanine (R00585, EC 2.6.1.51). Catalysed by alanine-glyoxylate transaminase / serine-glyoxylate transaminase / serine-pyruvate transaminase: agxT.
L-Serine <=> Glycine. L-Serine + Glyoxylate <=> Hydroxypyruvate + Glycine (R00588, EC 2.6.1.45). Catalysed by alanine-glyoxylate transaminase / serine-glyoxylate transaminase / serine-pyruvate transaminase: agxT.
L-Serine => Phosphatidylserine. CDP-diacylglycerol + L-Serine <=> CMP + Phosphatidylserine (R01800, EC 2.7.8.8). Catalysed by CDP-diacylglycerol---serine O-phosphatidyltransferase: pssA (THMIRHAT_07050).
L-Serine => L-Tryptophan. L-Serine + Indoleglycerol phosphate <=> L-Tryptophan + D-Glyceraldehyde 3-phosphate + H2O (R02722, EC 4.2.1.20). Catalysed by tryptophan synthase alpha chain: trpA (THMIRHAT_17010); tryptophan synthase beta chain: trpB (THMIRHAT_17020).
D-Glycerate => 2-Phospho-D-glycerate. D-Glycerate + ATP <=> 2-Phospho-D-glycerate + ADP (R08572, EC 2.7.1.165). Catalysed by glycerate 2-kinase: THMIRHAT_14550.
2-Phospho-D-glycerate <=> 3-Phospho-D-glycerate (R01518, EC 5.4.2.11, 5.4.2.12). Catalysed by 2,3-bisphosphoglycerate-dependent phosphoglycerate mutase: THMIRHAT_19020; 2,3-bisphosphoglycerate-independent phosphoglycerate mutase: gpmI (THMIRHAT_02410).

## Other genes on the map
gcvH (THMIRHAT_03470): glycine cleavage system H protein [K02437]

This pathway is Glycine, serine and threonine metabolism - Thiosulfativibrio zosterae.
KEGG pathway tzo00260
Class: Metabolism > Amino acid metabolism

## Modules complete in this genome
Ectoine biosynthesis, aspartate => ectoine (M00033)
Threonine biosynthesis, aspartate => homoserine => threonine (M00018)
